MapMan bin: DNA damage response > DNA damage sensing and signalling > DNA damage checkpoint activation > 9-1-1 DNA damage sensor complex
Species: Coffea canephora
Database: MapMan bin assignment (PLAZA 5.0)
Identifier: 14.1.3.2
Parent bin: DNA damage response > DNA damage sensing and signalling > DNA damage checkpoint activation
Child terms with annotated genes: DNA damage response > DNA damage sensing and signalling > DNA damage checkpoint activation > 9-1-1 DNA damage sensor complex > component RAD9 (1); DNA damage response > DNA damage sensing and signalling > DNA damage checkpoint activation > 9-1-1 DNA damage sensor complex > component RAD1-LIKE (1); DNA damage response > DNA damage sensing and signalling > DNA damage checkpoint activation > 9-1-1 DNA damage sensor complex > component HUS1 (1)

DNA damage response > DNA damage sensing and signalling > DNA damage checkpoint activation > 9-1-1 DNA damage sensor complex > component RAD9 (1):
Cc02_g33090

DNA damage response > DNA damage sensing and signalling > DNA damage checkpoint activation > 9-1-1 DNA damage sensor complex > component RAD1-LIKE (1):
- Cc08_g03190

DNA damage response > DNA damage sensing and signalling > DNA damage checkpoint activation > 9-1-1 DNA damage sensor complex > component HUS1 (1):
- Cc04_g04540
